L-methionine biosynthesis via salvage pathway in Salmonella bongori serovar 66:z41:- str. SA19983605

Class: Amino-acid biosynthesis. Proteins placed by automatic annotation (unreviewed entries).

Sub-pathway: S-methyl-5-thio-alpha-D-ribose 1-phosphate from S-methyl-5'-thioadenosine (hydrolase route)
Step 1 of 2: adenosylhomocysteine nucleosidase (EC 3.2.2.9); methylthioadenosine nucleosidase (EC 3.2.2.16). Genes: mtnN (LFZ56_17400, A0A248KDR3)
  S-methyl-5'-thioadenosine + H2O = 5-(methylsulfanyl)-D-ribose + adenine [RHEA:13617]
  5'-deoxyadenosine + H2O = 5-deoxy-D-ribose + adenine [RHEA:29859]
  S-adenosyl-L-homocysteine + H2O = S-(5-deoxy-D-ribos-5-yl)-L-homocysteine + adenine [RHEA:17805]
